Clusters of the STRING functional association network
Organism: Cucumis sativus

Mixed, incl. Annexin, and Sigma intracellular receptor 2: Csa_7G262890, Csa_7G044230, Csa_6G005165, Csa_6G416850, Csa_5G576770, Csa_5G623680, Csa_4G000680, Csa_4G016350, Csa_4G038780, Csa_3G010060, Csa_3G842060, Csa_2G335050, Csa_2G354020, Csa_2G060470, Csa_2G385020, Csa_1G046020, Csa_1G627420
Mixed, incl. Annexin, and Sigma intracellular receptor 2: Csa_6G005165, Csa_5G623680, Csa_4G000680, Csa_4G038780, Csa_3G842060, Csa_2G060470, Csa_1G627420
Mixed, incl. Organ specific protein: Csa_7G262890, Csa_6G416850, Csa_3G010060, Csa_2G335050, Csa_2G385020
Lipase (class 3), and Ribosomal protein S28e: Csa_7G378490, Csa_7G378470, Csa_7G378500, Csa_7G448130, Csa_6G314130, Csa_6G106200, Csa_6G419450, Csa_6G314140, Csa_6G490940, Csa_6G314120, Csa_6G490920, Csa_6G314110, Csa_6G490910, Csa_6G519470, Csa_4G166940, Csa_4G639880, Csa_4G639860, Csa_3G017270, Csa_4G639870, Csa_4G639890, Csa_3G152050, Csa_3G174570, Csa_3G644860, Csa_3G698530, Csa_3G914060, Csa_2G234585, Csa_2G005330, Csa_2G285900
Lipase (class 3): Csa_7G378490, Csa_7G378470, Csa_7G378500, Csa_6G314130, Csa_6G106200, Csa_6G419450, Csa_6G314140, Csa_6G490940, Csa_6G314120, Csa_6G490920, Csa_6G314110, Csa_6G490910, Csa_6G519470, Csa_4G639880, Csa_4G639860, Csa_3G017270, Csa_4G639870, Csa_4G639890, Csa_3G152050, Csa_3G174570, Csa_3G644860, Csa_3G914060, Csa_2G285900
Triglyceride lipase activity, and Phosphatidylserine 1-acylhydrolase activity: Csa_7G378490, Csa_7G378470, Csa_7G378500, Csa_6G106200, Csa_6G419450, Csa_6G490940, Csa_6G490910, Csa_6G519470, Csa_4G639880, Csa_4G639860, Csa_4G639870, Csa_4G639890, Csa_3G152050, Csa_3G174570, Csa_2G285900
Phospholipase A1-II, and Triacylglycerol lipase OBL1-like: Csa_6G106200, Csa_6G419450, Csa_6G519470, Csa_4G639880, Csa_4G639860, Csa_4G639890, Csa_3G152050
Mitochondrial calcium ion transport, and AAA-type ATPase, N-terminal domain: Csa_7G049210, Csa_7G214200, Csa_7G154990, Csa_7G420680, Csa_7G453520, Csa_7G074890, Csa_7G373490, Csa_6G136520, Csa_6G504460, Csa_6G504490, Csa_6G190270, Csa_6G483400, Csa_6G504450, Csa_5G139280, Csa_5G139870, Csa_5G139560, Csa_6G504480, Csa_5G171120, Csa_5G021320, Csa_5G139270, Csa_6G504470, Csa_5G286040, Csa_5G160220, Csa_5G517840, Csa_5G643270, Csa_4G046070, Csa_5G622490, Csa_5G623660, Csa_5G649320, Csa_5G633290, Csa_5G636530, Csa_4G052670, Csa_4G090310, Csa_4G296150, Csa_4G646110, Csa_3G176850, Csa_4G653470, Csa_3G119330, Csa_3G238110, Csa_3G177380, Csa_3G502410, Csa_3G176870, Csa_3G177990, Csa_3G860250, Csa_2G047830, Csa_3G827920, Csa_2G165670, Csa_2G382440, Csa_1G004910, Csa_1G045660, Csa_1G045670, Csa_1G045650, Csa_1G008570, Csa_1G528580, Csa_1G674040, Csa_1G673510, Csa_1G674540, RpoB, Csa_6G404210, MMP-1
Triacylglycerol lipase OBL1-like, and Galactolipase activity: Csa_7G378490, Csa_7G378500, Csa_6G490940, Csa_6G490910, Csa_3G174570, Csa_2G285900
Mitochondrial calcium ion transport, and AAA-type ATPase, N-terminal domain: Csa_7G049210, Csa_7G214200, Csa_7G154990, Csa_7G420680, Csa_7G453520, Csa_7G074890, Csa_7G373490, Csa_6G136520, Csa_6G504460, Csa_6G504490, Csa_6G190270, Csa_6G483400, Csa_6G504450, Csa_5G139280, Csa_5G139870, Csa_5G139560, Csa_6G504480, Csa_5G171120, Csa_5G139270, Csa_6G504470, Csa_5G517840, Csa_5G643270, Csa_4G046070, Csa_5G623660, Csa_5G649320, Csa_5G633290, Csa_5G636530, Csa_4G052670, Csa_4G090310, Csa_4G296150, Csa_4G646110, Csa_4G653470, Csa_3G119330, Csa_3G238110, Csa_3G502410, Csa_3G177990, Csa_3G860250, Csa_2G047830, Csa_2G165670, Csa_2G382440, Csa_1G004910, Csa_1G045660, Csa_1G045670, Csa_1G045650, Csa_1G528580, Csa_1G674040, Csa_1G673510, Csa_1G674540, RpoB, Csa_6G404210, MMP-1
Lipase 3 N-terminal region, and Chloroplast stroma: Csa_6G314130, Csa_6G314140, Csa_6G314120, Csa_6G314110, Csa_3G644860
Mitochondrial calcium ion transport, and AAA-type ATPase, N-terminal domain: Csa_7G214200, Csa_7G154990, Csa_7G420680, Csa_7G453520, Csa_7G373490, Csa_6G136520, Csa_6G504460, Csa_6G504490, Csa_6G190270, Csa_6G483400, Csa_6G504450, Csa_5G139280, Csa_5G139870, Csa_5G139560, Csa_6G504480, Csa_5G171120, Csa_5G139270, Csa_6G504470, Csa_5G517840, Csa_5G643270, Csa_4G046070, Csa_5G623660, Csa_5G633290, Csa_4G052670, Csa_4G090310, Csa_4G296150, Csa_4G646110, Csa_3G119330, Csa_3G238110, Csa_3G502410, Csa_3G177990, Csa_3G860250, Csa_2G047830, Csa_2G165670, Csa_2G382440, Csa_1G004910, Csa_1G045660, Csa_1G045670, Csa_1G045650, Csa_1G528580, Csa_1G674040, Csa_1G673510, Csa_1G674540, RpoB, Csa_6G404210, MMP-1
Mixed, incl. Ribosomal protein S28e, and Phagocytic vesicle: Csa_7G448130, Csa_4G166940, Csa_3G698530, Csa_2G234585, Csa_2G005330
Mitochondrial calcium ion transport, and AAA-type ATPase, N-terminal domain: Csa_7G214200, Csa_7G453520, Csa_7G373490, Csa_6G136520, Csa_6G504460, Csa_6G190270, Csa_6G483400, Csa_5G139560, Csa_5G171120, Csa_5G139270, Csa_5G517840, Csa_5G643270, Csa_5G623660, Csa_4G052670, Csa_4G090310, Csa_4G296150, Csa_4G646110, Csa_3G119330, Csa_3G177990, Csa_2G165670, Csa_2G382440, Csa_1G004910, Csa_1G045660, Csa_1G674040, Csa_1G673510, Csa_1G674540, RpoB, Csa_6G404210
Thaumatin family: Csa_6G008660, Csa_6G506000, Csa_5G604230, Csa_4G296200, Csa_3G003990, Csa_3G734085, Csa_3G214070, Csa_3G743960, Csa_3G828940, Csa_3G872740
Mitochondrial calcium ion transport, and Flotillin family: Csa_7G214200, Csa_7G453520, Csa_6G136520, Csa_6G190270, Csa_6G483400, Csa_5G171120, Csa_5G139270, Csa_5G643270, Csa_5G623660, Csa_4G052670, Csa_4G090310, Csa_4G296150, Csa_4G646110, Csa_3G119330, Csa_2G165670, Csa_2G382440, Csa_1G004910, Csa_1G674040, Csa_1G673510, Csa_1G674540, RpoB, Csa_6G404210
Thaumatin family, and Thaumatin, conserved site: Csa_5G604230, Csa_3G003990, Csa_3G734085, Csa_3G743960, Csa_3G828940
Peptidase family M41, and Band 7 domain: Csa_7G214200, Csa_7G453520, Csa_6G136520, Csa_6G190270, Csa_6G483400, Csa_5G171120, Csa_5G139270, Csa_5G643270, Csa_5G623660, Csa_4G052670, Csa_4G090310, Csa_4G296150, Csa_4G646110, Csa_3G119330, Csa_2G382440, Csa_1G004910, Csa_6G404210
Proton/oligopeptide cotransporters, and Magnesium transporter NIPA: Csa_7G006290, Csa_7G291140, Csa_7G009750, Csa_7G447020, Csa_6G134360, Csa_6G338100, Csa_6G077970, Csa_6G404120, Csa_5G106030, Csa_5G167030, Csa_5G167010, Csa_5G107030, Csa_5G167020, Csa_5G167000, Csa_5G623810, Csa_5G590110, Csa_5G647280, Csa_5G652240, Csa_5G652250, Csa_5G652230, Csa_4G303040, Csa_4G616770, Csa_4G062910, Csa_3G015860, Csa_4G616780, Csa_3G112250, Csa_3G134780, Csa_3G129750, Csa_3G134760, Csa_3G127170, Csa_3G134770, Csa_3G535090, Csa_3G134755, Csa_3G134900, Csa_3G134750, Csa_3G733300, Csa_3G829130, Csa_3G904070, Csa_3G733310, NRT1.4A, Csa_2G374650, Csa_2G035360, Csa_2G122000, Csa_2G172510, Csa_1G008560, Csa_1G008540, Csa_2G374640, Csa_1G008530, Csa_2G416120, Csa_1G479640, Csa_1G479650, Csa_1G627400, Csa_1G605660, Csa_5G604280, Csa_1G324370
Proton/oligopeptide cotransporters: Csa_7G006290, Csa_7G447020, Csa_6G134360, Csa_6G077970, Csa_6G404120, Csa_5G106030, Csa_5G167030, Csa_5G167010, Csa_5G107030, Csa_5G167020, Csa_5G167000, Csa_5G623810, Csa_5G590110, Csa_5G647280, Csa_5G652240, Csa_5G652250, Csa_5G652230, Csa_4G303040, Csa_4G616770, Csa_4G062910, Csa_3G015860, Csa_4G616780, Csa_3G112250, Csa_3G134780, Csa_3G134760, Csa_3G127170, Csa_3G134770, Csa_3G535090, Csa_3G134755, Csa_3G134750, Csa_3G733300, Csa_3G829130, Csa_3G904070, Csa_3G733310, NRT1.4A, Csa_2G374650, Csa_2G035360, Csa_2G172510, Csa_1G008560, Csa_1G008540, Csa_2G374640, Csa_1G008530, Csa_2G416120, Csa_1G479640, Csa_1G479650, Csa_1G605660, Csa_5G604280, Csa_1G324370
m-AAA complex, and Band 7 domain: Csa_7G214200, Csa_7G453520, Csa_6G136520, Csa_6G190270, Csa_6G483400, Csa_5G623660, Csa_4G296150, Csa_4G646110, Csa_2G382440, Csa_1G004910, Csa_6G404210
Proton/oligopeptide cotransporters: Csa_7G006290, Csa_7G447020, Csa_6G134360, Csa_6G077970, Csa_6G404120, Csa_5G106030, Csa_5G167030, Csa_5G167010, Csa_5G107030, Csa_5G167020, Csa_5G167000, Csa_5G623810, Csa_5G647280, Csa_5G652250, Csa_5G652230, Csa_4G303040, Csa_4G616770, Csa_4G062910, Csa_3G015860, Csa_4G616780, Csa_3G112250, Csa_3G134780, Csa_3G134760, Csa_3G134770, Csa_3G535090, Csa_3G134755, Csa_3G134750, Csa_3G733300, Csa_3G829130, Csa_3G904070, Csa_3G733310, Csa_2G374650, Csa_2G035360, Csa_2G172510, Csa_1G008560, Csa_1G008540, Csa_2G374640, Csa_1G008530, Csa_2G416120, Csa_1G479640, Csa_1G479650, Csa_1G605660, Csa_5G604280
Proton/oligopeptide cotransporters: Csa_7G006290, Csa_7G447020, Csa_6G134360, Csa_6G077970, Csa_6G404120, Csa_5G106030, Csa_5G167030, Csa_5G167010, Csa_5G167020, Csa_5G167000, Csa_5G623810, Csa_5G647280, Csa_5G652250, Csa_5G652230, Csa_4G303040, Csa_4G616770, Csa_4G062910, Csa_3G015860, Csa_4G616780, Csa_3G112250, Csa_3G733300, Csa_3G829130, Csa_3G904070, Csa_2G374650, Csa_2G035360, Csa_1G008560, Csa_1G008540, Csa_2G374640, Csa_1G008530, Csa_2G416120, Csa_1G605660, Csa_5G604280
Proton/oligopeptide cotransporters, and ATPase, BadF/BadG/BcrA/BcrD type: Csa_7G006290, Csa_7G447020, Csa_6G134360, Csa_6G077970, Csa_6G404120, Csa_5G106030, Csa_5G167030, Csa_5G167010, Csa_5G167020, Csa_5G167000, Csa_5G647280, Csa_5G652230, Csa_4G616770, Csa_4G062910, Csa_3G015860, Csa_4G616780, Csa_3G112250, Csa_3G733300, Csa_3G829130, Csa_3G904070, Csa_2G374650, Csa_2G035360, Csa_1G008560, Csa_1G008540, Csa_2G374640, Csa_1G008530, Csa_2G416120
Proton/oligopeptide cotransporters: Csa_7G447020, Csa_6G404120, Csa_5G106030, Csa_5G167030, Csa_5G167010, Csa_5G167020, Csa_5G167000, Csa_5G647280, Csa_5G652230, Csa_3G015860, Csa_3G112250, Csa_3G733300, Csa_3G829130, Csa_3G904070, Csa_2G374650, Csa_2G035360, Csa_1G008560, Csa_1G008540, Csa_2G374640, Csa_1G008530
Proton/oligopeptide cotransporters: Csa_7G447020, Csa_6G404120, Csa_5G167030, Csa_5G167010, Csa_5G167020, Csa_5G167000, Csa_3G015860, Csa_3G733300, Csa_3G904070, Csa_2G374650, Csa_2G035360, Csa_1G008560, Csa_1G008540, Csa_2G374640
Mixed, incl. Phloem loading, and Dipeptide transport: Csa_7G447020, Csa_5G167030, Csa_5G167010, Csa_2G374650, Csa_2G035360, Csa_1G008540
Band 7 domain, and Calcium/phospholipid-binding: Csa_7G214200, Csa_5G623660, Csa_4G646110, Csa_2G382440, Csa_1G004910, Csa_6G404210
PTR2 family proton/oligopeptide symporter, conserved site, and POT family: Csa_6G404120, Csa_5G167020, Csa_5G167000, Csa_3G733300, Csa_3G904070, Csa_2G374640
Phloem loading, and Proton/oligopeptide cotransporters: Csa_5G106030, Csa_5G647280, Csa_5G652230, Csa_3G112250, Csa_3G829130, Csa_1G008530
ATPase, BadF/BadG/BcrA/BcrD type, and Divergent PAP2 family: Csa_7G006290, Csa_6G134360, Csa_4G616770, Csa_4G616780, Csa_2G416120
Dipeptide transport, and POT family: Csa_5G107030, Csa_3G134780, Csa_3G134760, Csa_3G134770, Csa_3G535090, Csa_3G134755, Csa_3G134750, Csa_3G733310, Csa_2G172510, Csa_1G479640, Csa_1G479650
Dipeptide transport, and Nitrate assimilation: Csa_5G107030, Csa_3G134760, Csa_3G134755, Csa_3G733310, Csa_1G479640, Csa_1G479650
NRT1/PTR family: Csa_3G134780, Csa_3G134770, Csa_3G535090, Csa_3G134750, Csa_2G172510
Glycolipid transfer protein domain, and Magnesium transporter NIPA: Csa_7G291140, Csa_7G009750, Csa_6G338100, Csa_3G129750, Csa_3G134900
Protein of unknown function DUF599: Csa_4G242880, Csa_3G809950, Csa_3G888520, Csa_1G044920, Csa_2G376840
Chloroplast protein-transporting ATPase activity: Csa_2G165670, Csa_1G674040, Csa_1G673510, Csa_1G674540, RpoB
AAA-type ATPase, N-terminal domain, and Class I peroxisomal membrane protein import: Csa_7G154990, Csa_7G420680, Csa_6G504490, Csa_6G504450, Csa_5G139280, Csa_5G139870, Csa_6G504480, Csa_6G504470, Csa_4G046070, Csa_3G238110, Csa_3G502410, Csa_3G860250, Csa_2G047830, Csa_1G045670, MMP-1
AAA-type ATPase, N-terminal domain, and Class I peroxisomal membrane protein import: Csa_7G154990, Csa_7G420680, Csa_6G504450, Csa_5G139870, Csa_6G504480, Csa_4G046070, Csa_3G238110, Csa_3G502410, Csa_3G860250, Csa_2G047830
Mixed, incl. ATPase family AAA domain-containing protein ATAD2-like, and Cell division: Csa_7G154990, Csa_6G504480, Csa_4G046070, Csa_3G238110, Csa_3G502410
